Tetrahydrofolate interconversion in Ustilaginoidea virens

Class: One-carbon metabolism. Proteins placed by automatic annotation (unreviewed entries).

Member: glycine hydroxymethyltransferase (EC 2.1.2.1). Genes: UV8b_05432 (A0A8E5HTD3), UV8b_04693 (A0A8E5MID1)
  (6R)-5,10-methylene-5,6,7,8-tetrahydrofolate + glycine + H2O = (6S)-5,6,7,8-tetrahydrofolate + L-serine [RHEA:15481]
Member: formate--tetrahydrofolate ligase (EC 6.3.4.3). Genes: UV8b_04853 (A0A8E5MI41)
  (6S)-5,6,7,8-tetrahydrofolate + formate + ATP = (6R)-10-formyltetrahydrofolate + ADP + phosphate [RHEA:20221]
Other members. Genes: UV8b_04941 (A0A063BY25), UV8b_03112 (A0A8E5MGH9)
